Ubiquinone biosynthesis in Tateyamaria omphalii

Class: Cofactor biosynthesis. Proteins placed by automatic annotation (unreviewed entries).

Member: 4-hydroxybenzoate polyprenyltransferase (EC 2.5.1.39). Genes: ubiA (BWR18_11995, A0A1P8MWB9)
  all-trans-octaprenyl diphosphate + 4-hydroxybenzoate = 4-hydroxy-3-(all-trans-octaprenyl)benzoate + diphosphate [RHEA:27782]
Member: 2-methoxy-6-polyprenyl-1,4-benzoquinol methylase (EC 2.1.1.201); demethylmenaquinone methyltransferase (EC 2.1.1.163). Genes: ubiE (BWR18_16285, A0A1P8MYA5)
  a 2-methoxy-6-(all-trans-polyprenyl)benzene-1,4-diol + S-adenosyl-L-methionine = a 5-methoxy-2-methyl-3-(all-trans-polyprenyl)benzene-1,4-diol + S-adenosyl-L-homocysteine + H(+) [RHEA:28286]
  a 2-demethylmenaquinol + S-adenosyl-L-methionine = a menaquinol + S-adenosyl-L-homocysteine + H(+) [RHEA:42640]
Member: 3-demethylubiquinol 3-O-methyltransferase (EC 2.1.1.64); 2-polyprenyl-6-hydroxyphenol methylase (EC 2.1.1.222). Genes: ubiG (BWR18_16750, A0A1P8MYS4)
  a 3-demethylubiquinol + S-adenosyl-L-methionine = a ubiquinol + S-adenosyl-L-homocysteine + H(+) [RHEA:44380]
  a 3-(all-trans-polyprenyl)benzene-1,2-diol + S-adenosyl-L-methionine = a 2-methoxy-6-(all-trans-polyprenyl)phenol + S-adenosyl-L-homocysteine + H(+) [RHEA:31411]
Other members. Genes: BWR18_05005 (A0A1P8MSR7), BWR18_16280 (A0A1P8MY97), BWR18_17835 (A0A1P8MZ17)
